# Protein biosynthesis > ribosome biogenesis > small ribosomal subunit (SSU) > SSU proteome > component RPS4

Organism: Utricularia gibba
Source: MapMan bin assignment (PLAZA 5.0)

Genes assigned to this bin (3):
- unitig_578.g15906
- unitig_748.g7559
- unitig_8.g4460

Identifier: 17.1.3.1.5
Parent bin: Protein biosynthesis > ribosome biogenesis > small ribosomal subunit (SSU) > SSU proteome
